Protein lipoylation via endogenous pathway in Cyclobacterium amurskyense

Class: Protein modification. Proteins placed by automatic annotation (unreviewed entries).

Sub-pathway: protein N(6)-(lipoyl)lysine from octanoyl-[acyl-carrier-protein]
Step 1 of 2: lipoyl(octanoyl) transferase (EC 2.3.1.181). Genes: lipB (CA2015_2093, A0A0H4PAQ7)
  octanoyl-[ACP] + L-lysyl-[protein] = N(6)-octanoyl-L-lysyl-[protein] + holo-[ACP] + H(+) [RHEA:17665]
Step 2 of 2: lipoyl synthase (EC 2.8.1.8). Genes: lipA (CA2015_0985, A0A0H4P8D7)
  [[Fe-S] cluster scaffold protein carrying a second [4Fe-4S](2+) cluster] + N(6)-octanoyl-L-lysyl-[protein] + 2 oxidized [2Fe-2S]-[ferredoxin] + 2 S-adenosyl-L-methionine + 4 H(+) = [[Fe-S] cluster scaffold protein] + N(6)-[(R)-dihydrolipoyl]-L-lysyl-[protein] + 4 Fe(3+) + 2 hydrogen sulfide + 2 5'-deoxyadenosine + 2 L-methionine + 2 reduced [2Fe-2S]-[ferredoxin] [RHEA:16585]
